Organism: Winkia neuii BV029A5. Proteins placed by automatic annotation (unreviewed entries).

Sub-pathway: L-leucine from 3-methyl-2-oxobutanoate
Step 1 of 4: 2-isopropylmalate synthase (EC 2.3.3.13). Genes: leuA (HMPREF9240_00840, K0YV69)
  3-methyl-2-oxobutanoate + acetyl-CoA + H2O = (2S)-2-isopropylmalate + CoA + H(+) [RHEA:21524]
Step 2 of 4: 3-isopropylmalate dehydratase (EC 4.2.1.33). Genes: leuC (HMPREF9240_00030, K0YX05), leuD (HMPREF9240_00031, K0YXL3)
  (2R,3S)-3-isopropylmalate = (2S)-2-isopropylmalate [RHEA:32287]
Step 4 of 4: branched-chain-amino-acid transaminase (EC 2.6.1.42). Genes: HMPREF9240_00004 (K0YXD5)
  L-valine + 2-oxoglutarate = 3-methyl-2-oxobutanoate + L-glutamate [RHEA:24813]
  L-isoleucine + 2-oxoglutarate = (S)-3-methyl-2-oxopentanoate + L-glutamate [RHEA:24801]
  L-leucine + 2-oxoglutarate = 4-methyl-2-oxopentanoate + L-glutamate [RHEA:18321]

Pathway: L-leucine biosynthesis (amino-acid biosynthesis) in Winkia neuii BV029A5.
